# Inositol phosphate metabolism - Bacillus safensis
KEGG pathway bsaf00562
Organism: Bacillus safensis (Prokaryotes > Bacteria > Bacilli > Bacillus)
Projected from a reference pathway through KEGG orthologs, so not all of it need apply to this organism.
Class: Metabolism > Carbohydrate metabolism

## Reactions
- 1D-myo-Inositol 3-phosphate => myo-Inositol. 1D-myo-Inositol 3-phosphate + H2O <=> myo-Inositol + Orthophosphate (R01187, EC 3.1.3.25). Catalysed by myo-inositol-1(or 4)-monophosphatase: BSL056_07090.
- Inositol 1-phosphate => myo-Inositol. Inositol 1-phosphate + H2O <=> myo-Inositol + Orthophosphate (R01185, EC 3.1.3.25). Catalysed by myo-inositol-1(or 4)-monophosphatase: BSL056_07090.
- 3-Oxopropanoate => Acetyl-CoA. 3-Oxopropanoate + CoA + NAD+ <=> Acetyl-CoA + CO2 + NADH + H+ (R00705, EC 1.2.1.18, 1.2.1.27). Catalysed by malonate-semialdehyde dehydrogenase (acetylating) / methylmalonate-semialdehyde dehydrogenase: BSL056_09895.
- 3-Oxopropanoate => Acetyl-CoA. 3-Oxopropanoate + CoA + NADP+ <=> Acetyl-CoA + CO2 + NADPH + H+ (R00706, EC 1.2.1.18). Catalysed by malonate-semialdehyde dehydrogenase (acetylating) / methylmalonate-semialdehyde dehydrogenase: BSL056_09895.
- Glycerone phosphate => D-Glyceraldehyde 3-phosphate. D-Glyceraldehyde 3-phosphate <=> Glycerone phosphate (R01015, EC 5.3.1.1). Catalysed by triosephosphate isomerase (TIM): BSL056_17050.
- myo-Inositol 4-phosphate => myo-Inositol. myo-Inositol 4-phosphate + H2O <=> myo-Inositol + Orthophosphate (R01186, EC 3.1.3.25). Catalysed by myo-inositol-1(or 4)-monophosphatase: BSL056_07090.
- scyllo-Inositol <=> 2,4,6/3,5-Pentahydroxycyclohexanone. scyllo-Inositol + NADP+ <=> 2,4,6/3,5-Pentahydroxycyclohexanone + NADPH + H+ (R09954, EC 1.1.1.-). Catalysed by scyllo-inositol 2-dehydrogenase (NADP+): BSL056_15760, BSL056_19550.
